# Glycerophospholipid metabolism - Bufo gargarizans (Asiatic toad)
KEGG pathway bgar00564
Organism: Bufo gargarizans (Asiatic toad) (Eukaryotes > Animals > Amphibians > Anura)
Genes are placed on KEGG's reference pathway by orthology. The organism may not use every step.
Class: Metabolism > Lipid metabolism

Phosphatidylcholine (PC) biosynthesis, choline => PC (module M00090, complete in this genome)
Step 1: Choline => Choline phosphate. ATP + Choline <=> ADP + Choline phosphate (R01021, EC 2.7.1.32). Catalysed by choline/ethanolamine kinase: CHKB (122927756).
Step 2: Choline phosphate => CDP-choline. CTP + Choline phosphate <=> Diphosphate + CDP-choline (R01890, EC 2.7.7.15). Catalysed by choline-phosphate cytidylyltransferase: PCYT1B (122932837), PCYT1A (122935591).
Step 3: CDP-choline => Phosphatidylcholine. CDP-choline + 1,2-Diacyl-sn-glycerol <=> CMP + Phosphatidylcholine (R01321, EC 2.7.8.2). Catalysed by diacylglycerol cholinephosphotransferase: CHPT1 (122928135); choline/ethanolamine phosphotransferase: CEPT1 (122933304).

Phosphatidylcholine (PC) biosynthesis, PE => PC (module M00091, complete in this genome)
Step 1: Phosphatidylethanolamine => Phosphatidyl-N-methylethanolamine. S-Adenosyl-L-methionine + Phosphatidylethanolamine <=> S-Adenosyl-L-homocysteine + Phosphatidyl-N-methylethanolamine (R02056, EC 2.1.1.17). Catalysed by phosphatidylethanolamine/phosphatidyl-N-methylethanolamine N-methyltransferase: PEMT (122945731).
Step 2: Phosphatidyl-N-methylethanolamine => Phosphatidyl-N-dimethylethanolamine. S-Adenosyl-L-methionine + Phosphatidyl-N-methylethanolamine <=> S-Adenosyl-L-homocysteine + Phosphatidyl-N-dimethylethanolamine (R03424, EC 2.1.1.71). Catalysed by phosphatidylethanolamine/phosphatidyl-N-methylethanolamine N-methyltransferase: PEMT.
Step 3: Phosphatidyl-N-dimethylethanolamine => Phosphatidylcholine. S-Adenosyl-L-methionine + Phosphatidyl-N-dimethylethanolamine <=> S-Adenosyl-L-homocysteine + Phosphatidylcholine (R01320, EC 2.1.1.71). Catalysed by phosphatidylethanolamine/phosphatidyl-N-methylethanolamine N-methyltransferase: PEMT.

Phosphatidylethanolamine (PE) biosynthesis, ethanolamine => PE (module M00092, complete in this genome)
Step 1: Ethanolamine => Ethanolamine phosphate. ATP + Ethanolamine <=> ADP + Ethanolamine phosphate (R01468, EC 2.7.1.82). Catalysed by ethanolamine kinase: ETNK1 (122928455), ETNK2 (122933423); choline/ethanolamine kinase: CHKB.
Step 2: Ethanolamine phosphate => CDP-ethanolamine. CTP + Ethanolamine phosphate <=> Diphosphate + CDP-ethanolamine (R02038, EC 2.7.7.14). Catalysed by ethanolamine-phosphate cytidylyltransferase: PCYT2 (122940548).
Step 3: CDP-ethanolamine => Phosphatidylethanolamine. CDP-ethanolamine + 1,2-Diacyl-sn-glycerol <=> CMP + Phosphatidylethanolamine (R02057, EC 2.7.8.1). Catalysed by ethanolaminephosphotransferase: SELENOI (122934670), 122939333; choline/ethanolamine phosphotransferase: CEPT1.

Phosphatidylethanolamine (PE) biosynthesis, PA => PS => PE (module M00093, partly present)
Step 1: Phosphatidate => CDP-diacylglycerol. CTP + Phosphatidate <=> Diphosphate + CDP-diacylglycerol (R01799, EC 2.7.7.41). Catalysed by phosphatidate cytidylyltransferase: CDS2 (122929508), CDS1 (122945236).
Step 2: CDP-diacylglycerol => Phosphatidylserine. Reaction R01800. No gene is listed for this step.
Step 3: Phosphatidylserine => Phosphatidylethanolamine. Phosphatidylserine <=> Phosphatidylethanolamine + CO2 (R02055, EC 4.1.1.65). Catalysed by phosphatidylserine decarboxylase: 122923829, PISD (122924413), 122935836.

Further reactions
* Choline => Acetylcholine. Acetyl-CoA + Choline <=> CoA + Acetylcholine (R01023, EC 2.3.1.6). Catalysed by choline O-acetyltransferase: CHAT (122942079).
* Acetylcholine => Choline. Acetylcholine + H2O <=> Choline + Acetate (R01026, EC 3.1.1.7). Catalysed by acetylcholinesterase: ACHE (122927166).
* Choline phosphate => Choline. Choline phosphate + H2O <=> Choline + Orthophosphate (R06871, EC 3.1.3.75). Catalysed by phosphoethanolamine/phosphocholine phosphatase: PHOSPHO1 (122941199).
* Phosphatidylcholine => Phosphatidate. Phosphatidylcholine + H2O <=> Phosphatidate + Choline (R01310, EC 3.1.4.4). Catalysed by phospholipase D1/2: PLD2 (122927140), PLD1 (122933658), 122938892; phospholipase D3/4: PLD3 (122919912).
* Phosphatidate => 1,2-Diacyl-sn-glycerol. Phosphatidate + H2O <=> 1,2-Diacyl-sn-glycerol + Orthophosphate (R02239, EC 3.1.3.4). Catalysed by phospholipid phosphatase: PLPP2 (122920338), PLPP1 (122924796), PLPP3 (122943662); phosphatidate phosphatase LPIN: LPIN1 (122934085), LPIN2 (122937774), LPIN3 (122941624); diacylglycerol diphosphate phosphatase / phosphatidate phosphatase: PLPP5 (122929421), PLPP4 (122942153).
* 1,2-Diacyl-sn-glycerol => Phosphatidate. ATP + 1,2-Diacyl-sn-glycerol <=> ADP + Phosphatidate (R02240, EC 2.7.1.107). Catalysed by diacylglycerol kinase (ATP): 122919463, DGKZ (122920227), DGKQ (122920922), DGKI (122928425), DGKA (122930487), DGKH (122931968), DGKD (122934118), DGKB (122939078), DGKE (122942360).
* Phosphatidylcholine => 1-Acyl-sn-glycero-3-phosphocholine. Phosphatidylcholine + H2O <=> 1-Acyl-sn-glycero-3-phosphocholine + Fatty acid (R01315, EC 3.1.1.4). Catalysed by secretory phospholipase A2: 122920073, 122920277, 122926103, 122926786, 122929054, PROCA1 (122931693), PLA2G1B (122934152), PLA2G12B (122941213), PLA2G10 (122945293), PLA2G12A (122946635); phospholipase B1, membrane-associated: PLB1 (122935553); cytosolic phospholipase A2: 122921592, 122921654, PLA2G4F (122921712), PLA2G4C (122924127), PLA2G4A (122943882); calcium-independent phospholipase A2: PLA2G6 (122943158); HRAS-like suppressor 3: 122920366, 122920403.
* 1-Acyl-sn-glycero-3-phosphocholine => Phosphatidylcholine. Acyl-CoA + 1-Acyl-sn-glycero-3-phosphocholine <=> CoA + Phosphatidylcholine (R01318, EC 2.3.1.23). Catalysed by lysophosphatidylcholine acyltransferase / lyso-PAF acetyltransferase: LPCAT2 (122920480), LPCAT1 (122938127); lysophospholipid acyltransferase: LPCAT4 (122924057); lysophospholipid acyltransferase 5: LPCAT3 (122940703).
* Phosphatidylcholine => 2-Acyl-sn-glycero-3-phosphocholine. Phosphatidylcholine + H2O <=> 2-Acyl-sn-glycero-3-phosphocholine + Fatty acid (R01316, EC 3.1.1.32). Catalysed by HRAS-like suppressor 3: 122920366, 122920403.
* Phosphatidylcholine => 1-Acyl-sn-glycero-3-phosphocholine. Phosphatidylcholine + Sterol <=> 1-Acyl-sn-glycero-3-phosphocholine + Steryl ester (R02114, EC 2.3.1.43). Catalysed by lecithin-cholesterol acyltransferase: LCAT (122920524).
* 1-Acyl-sn-glycero-3-phosphocholine => sn-Glycero-3-phosphocholine. 1-Acyl-sn-glycero-3-phosphocholine + H2O <=> sn-Glycero-3-phosphocholine + Fatty acid (R02746, EC 3.1.1.5). Catalysed by lysophospholipase I: LYPLA1 (122938136); phospholipase B1, membrane-associated: PLB1; lysophospholipid hydrolase: PNPLA7 (122919934), 122922167, 122927337.
* sn-Glycero-3-phosphocholine => sn-Glycerol 3-phosphate + Choline. sn-Glycero-3-phosphocholine + H2O <=> Choline + sn-Glycerol 3-phosphate (R01030, EC 3.1.4.2). Catalysed by glycerophosphocholine phosphodiesterase GPCPD1: GPCPD1 (122934402); glycerophosphocholine phosphodiesterase: GDPD5 (122930963).
* sn-Glycerol 3-phosphate <=> Glycerone phosphate. sn-Glycerol 3-phosphate + NAD+ <=> Glycerone phosphate + NADH + H+ (R00842, EC 1.1.1.8). Catalysed by glycerol-3-phosphate dehydrogenase (NAD+): GPD1 (122931065), GPD1L (122938535).
* Glycerone phosphate => Acylglycerone phosphate. Acyl-CoA + Glycerone phosphate <=> CoA + Acylglycerone phosphate (R01013, EC 2.3.1.42). Catalysed by glyceronephosphate O-acyltransferase: GNPAT (122933765), 122935744.
* 1-Acyl-sn-glycerol 3-phosphate => Phosphatidate. Phosphatidate + CoA <=> 1-Acyl-sn-glycerol 3-phosphate + Acyl-CoA (R02241, EC 2.3.1.51). Catalysed by lysophosphatidate acyltransferase: AGPAT2 (122919631), AGPAT1 (122919784); lysocardiolipin and lysophospholipid acyltransferase: LCLAT1 (122934176); lysophospholipid acyltransferase 1/2: 122933171, MBOAT2 (122934663), MBOAT1 (122938590); lysophosphatidic acid acyltransferase / lysophosphatidylinositol acyltransferase: AGPAT4 (122935999), AGPAT3 (122945354); lysophosphatidiate acyltransferase: AGPAT5 (122934201).
* sn-Glycerol 3-phosphate <=> Glycerone phosphate. sn-Glycerol 3-phosphate + FAD <=> Glycerone phosphate + FADH2 (R00848, EC 1.1.5.3). Catalysed by glycerol-3-phosphate dehydrogenase: GPD2 (122945790).
* sn-Glycerol 3-phosphate => 1-Acyl-sn-glycerol 3-phosphate. sn-Glycerol 3-phosphate + Acyl-CoA <=> 1-Acyl-sn-glycerol 3-phosphate + CoA (R00851, EC 2.3.1.15). Catalysed by glycerol-3-phosphate O-acyltransferase 1/2: GPAT2 (122925657); glycerol-3-phosphate O-acyltransferase 3/4: GPAT4 (122927298), GPAT3 (122945244).
* CDP-glycerol => sn-Glycerol 3-phosphate. CDP-glycerol + H2O <=> CMP + sn-Glycerol 3-phosphate (R00855, EC 3.6.1.16). Catalysed by manganese-dependent ADP-ribose/CDP-alcohol diphosphatase: 122924105, 122931349.
* Phosphatidylcholine => Phosphatidylserine. Phosphatidylcholine + L-Serine <=> Phosphatidylserine + Choline (R07377). Catalysed by phosphatidylserine synthase 1: PTDSS1 (122937968).
* Phosphatidylserine => 2-Acyl-sn-glycero-3-phosphoserine. Phosphatidylserine + H2O <=> 2-Acyl-sn-glycero-3-phosphoserine + Fatty acid (R04034, EC 3.1.1.32). Catalysed by HRAS-like suppressor 3: 122920366, 122920403.
* 2-Acyl-sn-glycero-3-phosphocholine => sn-Glycero-3-phosphocholine. 2-Acyl-sn-glycero-3-phosphocholine + H2O <=> sn-Glycero-3-phosphocholine + Fatty acid (R02747, EC 3.1.1.5). Catalysed by lysophospholipase II: LYPLA2 (122931222); phospholipase B1, membrane-associated: PLB1; lysophospholipid hydrolase: PNPLA7, 122922167, 122927337.
* Phosphatidylethanolamine => Phosphatidate. Phosphatidylethanolamine + H2O <=> Ethanolamine + Phosphatidate (R02051, EC 3.1.4.4). Catalysed by phospholipase D1/2: PLD2, PLD1, 122938892; phospholipase D3/4: PLD3.
* Phosphatidylethanolamine => Ethanolamine phosphate + 1,2-Diacyl-sn-glycerol. Phosphatidylethanolamine + H2O <=> 1,2-Diacyl-sn-glycerol + Ethanolamine phosphate (R02052, EC 3.1.4.62). Catalysed by sphingomyelin synthase / ceramide phosphoethanolamine synthase / phosphatidylethanolamine phospholipase C: SGMS2 (122920475), SGMS1 (122939993); ceramide phosphoethanolamine synthase / phosphatidylethanolamine phospholipase C: SAMD8 (122940824).
* Ethanolamine phosphate => Acetaldehyde. Ethanolamine phosphate + H2O <=> Acetaldehyde + Ammonia + Orthophosphate (R00748, EC 4.2.3.2). Catalysed by ethanolamine-phosphate phospho-lyase: ETNPPL (122943868).
* Ethanolamine phosphate => N-Methylethanolamine phosphate. S-Adenosyl-L-methionine + Ethanolamine phosphate <=> S-Adenosyl-L-homocysteine + N-Methylethanolamine phosphate (R02037, EC 2.1.1.103). Catalysed by phosphoethanolamine N-methyltransferase: 122920736.
* N-Methylethanolamine phosphate => Phosphodimethylethanolamine. S-Adenosyl-L-methionine + N-Methylethanolamine phosphate <=> S-Adenosyl-L-homocysteine + Phosphodimethylethanolamine (R06868, EC 2.1.1.103). Catalysed by phosphoethanolamine N-methyltransferase: 122920736.
* Phosphodimethylethanolamine => Choline phosphate. S-Adenosyl-L-methionine + Phosphodimethylethanolamine <=> S-Adenosyl-L-homocysteine + Choline phosphate (R06869, EC 2.1.1.103). Catalysed by phosphoethanolamine N-methyltransferase: 122920736.
* Ethanolamine phosphate => Ethanolamine. Ethanolamine phosphate + H2O <=> Ethanolamine + Orthophosphate (R06870, EC 3.1.3.75). Catalysed by phosphoethanolamine/phosphocholine phosphatase: PHOSPHO1.
* Phosphatidylethanolamine => 1-Acyl-sn-glycero-3-phosphoethanolamine. Phosphatidylethanolamine + H2O <=> 1-Acyl-sn-glycero-3-phosphoethanolamine + Fatty acid (R02053, EC 3.1.1.4). Catalysed by secretory phospholipase A2: 122920073, 122920277, 122926103, 122926786, 122929054, PROCA1, PLA2G1B, PLA2G12B, PLA2G10, PLA2G12A; phospholipase B1, membrane-associated: PLB1; cytosolic phospholipase A2: 122921592, 122921654, PLA2G4F, PLA2G4C, PLA2G4A; calcium-independent phospholipase A2: PLA2G6; HRAS-like suppressor 3: 122920366, 122920403.
* 1-Acyl-sn-glycero-3-phosphoethanolamine => sn-Glycero-3-phosphoethanolamine. 1-Acyl-sn-glycero-3-phosphoethanolamine + H2O <=> Fatty acid + sn-Glycero-3-phosphoethanolamine (R03416, EC 3.1.1.5). Catalysed by lysophospholipase I: LYPLA1; phospholipase B1, membrane-associated: PLB1; lysophospholipid hydrolase: PNPLA7, 122922167, 122927337.
* sn-Glycero-3-phosphoethanolamine => Ethanolamine + sn-Glycerol 3-phosphate. sn-Glycero-3-phosphoethanolamine + H2O <=> Ethanolamine + sn-Glycerol 3-phosphate (R01470, EC 3.1.4.2). Catalysed by glycerophosphocholine phosphodiesterase GPCPD1: GPCPD1; glycerophosphocholine phosphodiesterase: GDPD5.
* 1-Acyl-sn-glycero-3-phosphoethanolamine => Phosphatidylethanolamine. Phosphatidylethanolamine + CoA <=> 1-Acyl-sn-glycero-3-phosphoethanolamine + Acyl-CoA (R04480, EC 2.3.1.23). Catalysed by lysophospholipid acyltransferase: LPCAT4; lysophospholipid acyltransferase 5: LPCAT3; lysophospholipid acyltransferase 1/2: 122933171, MBOAT2, MBOAT1.
* Phosphatidylethanolamine => 2-Acyl-sn-glycero-3-phosphoethanolamine. Phosphatidylethanolamine + H2O <=> 2-Acyl-sn-glycero-3-phosphoethanolamine + Fatty acid (R02054, EC 3.1.1.32). Catalysed by HRAS-like suppressor 3: 122920366, 122920403.
* 2-Acyl-sn-glycero-3-phosphoethanolamine => sn-Glycero-3-phosphoethanolamine. 2-Acyl-sn-glycero-3-phosphoethanolamine + H2O <=> Fatty acid + sn-Glycero-3-phosphoethanolamine (R03417, EC 3.1.1.5). Catalysed by lysophospholipase II: LYPLA2; phospholipase B1, membrane-associated: PLB1; lysophospholipid hydrolase: PNPLA7, 122922167, 122927337.
* Phosphatidylethanolamine => Phosphatidylserine. Phosphatidylethanolamine + L-Serine <=> Phosphatidylserine + Ethanolamine (R07376, EC 2.7.8.29). Catalysed by phosphatidylserine synthase 2: PTDSS2 (122920997).
* CDP-diacylglycerol + Phosphatidylglycerol => Cardiolipin. Phosphatidylglycerol + CDP-diacylglycerol <=> Cardiolipin + CMP (R02030, EC 2.7.8.41). Catalysed by cardiolipin synthase (CMP-forming): CRLS1 (122934407).
* Monolysocardiolipin => Cardiolipin. Acyl-CoA + Monolysocardiolipin <=> CoA + Cardiolipin (R09037, EC 2.3.1.-). Catalysed by monolysocardiolipin acyltransferase: TAFAZZIN (122946473); lysocardiolipin and lysophospholipid acyltransferase: LCLAT1.
* CDP-diacylglycerol => 1-Phosphatidyl-D-myo-inositol. CDP-diacylglycerol + myo-Inositol <=> CMP + 1-Phosphatidyl-D-myo-inositol (R01802, EC 2.7.8.11). Catalysed by CDP-diacylglycerol--inositol 3-phosphatidyltransferase: CDIPT (122945343).
* 1-Acylglycerophosphoinositol => 1-Phosphatidyl-D-myo-inositol. Acyl-CoA + 1-Acylglycerophosphoinositol <=> CoA + 1-Phosphatidyl-D-myo-inositol (R09034, EC 2.3.1.-). Catalysed by lysocardiolipin and lysophospholipid acyltransferase: LCLAT1; lysophospholipid acyltransferase 7: MBOAT7 (122926729); lysophosphatidic acid acyltransferase / lysophosphatidylinositol acyltransferase: AGPAT4, AGPAT3.
* 1-Acyl-sn-glycero-3-phosphoserine => Phosphatidylserine. Acyl-CoA + 1-Acyl-sn-glycero-3-phosphoserine <=> CoA + Phosphatidylserine (R09035, EC 2.3.1.-). Catalysed by lysophospholipid acyltransferase: LPCAT4; lysophospholipid acyltransferase 5: LPCAT3; lysophospholipid acyltransferase 1/2: 122933171, MBOAT2, MBOAT1.
* 1-Acyl-sn-glycero-3-phosphoglycerol => Phosphatidylglycerol. Acyl-CoA + 1-Acyl-sn-glycero-3-phosphoglycerol <=> CoA + Phosphatidylglycerol (R09036, EC 2.3.1.-). Catalysed by lysophosphatidylcholine acyltransferase / lyso-PAF acetyltransferase: LPCAT2, LPCAT1; lysophospholipid acyltransferase: LPCAT4; lysocardiolipin and lysophospholipid acyltransferase: LCLAT1.

Modules complete in this genome
* Phosphatidylcholine (PC) biosynthesis, choline => PC (M00090)
* Phosphatidylcholine (PC) biosynthesis, PE => PC (M00091)
* Phosphatidylethanolamine (PE) biosynthesis, ethanolamine => PE (M00092)
